MapMan bin: Carbohydrate metabolism > starch metabolism > degradation > maltose metabolism > cytosolic alpha-glucan phosphorylase
Species: Elaeis guineensis
Database: MapMan bin assignment (PLAZA 5.0)
Identifier: 3.2.3.5.2
Parent bin: Carbohydrate metabolism > starch metabolism > degradation > maltose metabolism

Genes assigned to this bin (2):
- p5.00_sc00065_p0048
- p5.00_sc00084_p0056
